A KEGG organism pathway
Organism: Hydrogenovibrio marinus (Prokaryotes > Bacteria > other Gammaproteobacteria > Hydrogenovibrio)
The steps and any description are KEGG's general ones. This genome's genes are matched to them by orthology.

Reactions
- UDP-glucose <=> UDP-glucuronate. UDP-glucose + H2O + 2 NAD+ <=> UDP-glucuronate + 2 NADH + 2 H+ (R00286, EC 1.1.1.22). Catalysed by UDPglucose 6-dehydrogenase: HVMH_0748, HVMH_1748.
- D-Glucose 1-phosphate => UDP-glucose. UTP + D-Glucose 1-phosphate <=> Diphosphate + UDP-glucose (R00289, EC 2.7.7.9). Catalysed by UTP--glucose-1-phosphate uridylyltransferase: galU (HVMH_0746).
- D-Ribulose 5-phosphate <=> D-Xylulose 5-phosphate (R01529, EC 5.1.3.1). Catalysed by ribulose-phosphate 3-epimerase: rpe (HVMH_0305).
- D-Ribulose <=> D-Ribulose 5-phosphate. ATP + D-Ribulose <=> ADP + D-Ribulose 5-phosphate (R01526, EC 2.7.1.47). Catalysed by D-ribulokinase: HVMH_1244.

This pathway is Pentose and glucuronate interconversions - Hydrogenovibrio marinus.
KEGG pathway hmar00040
Class: Metabolism > Carbohydrate metabolism
